A KEGG organism pathway
Organism: Phycobium rhodophyticola (Prokaryotes > Bacteria > Alphaproteobacteria > Phycobium)
Genes are placed on KEGG's reference pathway by orthology. The organism may not use every step.
Only part of this genome's gene assignments is listed here.

## Genes
  dnaE (N4R57_04890): DNA polymerase III subunit alpha [K02337; EC 2.7.7.7]
  dnaN (N4R57_00040): DNA polymerase III subunit beta [K02338; EC 2.7.7.7]

The pathway described above: Mismatch repair - Phycobium rhodophyticola
KEGG pathway prhd03430
Class: Genetic Information Processing > Replication and repair

DNA mismatch repair (MMR) is a highly conserved biological pathway that plays a key role in maintaining genomic stability. MMR corrects DNA mismatches generated during DNA replication, thereby preventing mutations from becoming permanent in dividing cells. MMR also suppresses homologous recombination and was recently shown to play a role in DNA damage signaling. Defects in MMR are associated with genome-wide instability, predisposition to certain types of cancer including HNPCC, resistance to certain chemotherapeutic agents, and abnormalities in meiosis and sterility in mammalian systems. The Escherichia coli MMR pathway has been extensively studied and is well characterized. In E. coli, the mismatch-activated MutS-MutL-ATP complex licenses MutH to incise the nearest unmethylated GATC sequence. UvrD and an exonuclease generate a gap. This gap is filled by pol III and DNA ligase. The GATC sites are then methylated by Dam. Several human MMR proteins have been identified based on their homology to E. coli MMR proteins. These include human homologs of MutS and MutL. Although E. coli MutS and MutL proteins are homodimers, human MutS and MutL homologs are heterodimers. The role of hemimethylated dGATC sites as a signal for strand discrimination is not conserved from E. coli to human. Human MMR is presumed to be nick-directed in vivo, and is thought to discriminate daughter and template strands using a strand-specific nick.
